Path2Models BMID000000140283: Glutathione metabolism
Organism: Listeria ivanovii (strain ATCC BAA-678 / PAM 55)
6 reactions and 7 genes.
The model assigns no subsystems; reactions are grouped by the KEGG pathway of their KEGG reaction, so a group may be only a fragment of its pathway. Arrows are two-way because the pipeline did not curate directions.

- CO(2) + D-ribulose 5-phosphate(2-) + NADPH <=> 6-phosphonatooxy-D-gluconate + NADP(+) in the intracellular. 6-phospho-D-gluconate:NADP+ 2-oxidoreductase (decarboxylating) (EC 1.1.1.-, 1.1.1.44), encoded by LIV_1327.
- H(+) + 6-O-phosphono-D-glucono-1,5-lactone + NADPH <=> NADP(+) + beta-D-glucose 6-phosphate(2-) in the intracellular. D-glucose-6-phosphate:NADP+ 1-oxidoreductase (EC 1.1.1.49), encoded by LIV_1959.
- CO(2) + 2-oxoglutarate + NADPH <=> NADP(+) + isocitrate(3-) in the intracellular. Isocitrate:NADP+ oxidoreductase (decarboxylating) (EC 1.1.1.42), encoded by LIV_1522.
- H(+) + glutathione disulfide(2-) + NADPH <=> NADP(+) + 2 glutathione in the intracellular. glutathione:NADP+ oxidoreductase (EC 1.6.4.2, 1.8.1.7), encoded by LIV_0848 or LIV_1392.
- hydrogen peroxide + 2 glutathione <=> glutathione disulfide(2-) + 2 H2O in the intracellular. glutathione:hydrogen-peroxide oxidoreductase (EC 1.11.1.9), encoded by LIV_0928.
- H(+) + L-gamma-glutamyl-L-cysteinate(1-) + ADP + phosphate <=> ATP + L-cysteine zwitterion + L-glutamate in the intracellular. L-glutamate:L-cysteine gamma-ligase (ADP-forming) (EC 6.3.2.2), encoded by LIV_2726.